Pathway: Pantothenate and CoA biosynthesis - Thermoanaerobacterium saccharolyticum
KEGG pathway tsh00770
Organism: Thermoanaerobacterium saccharolyticum (Prokaryotes > Bacteria > Clostridia > Thermoanaerobacterium)
The steps and any description are KEGG's general ones. This genome's genes are matched to them by orthology.
Class: Metabolism > Metabolism of cofactors and vitamins

## Coenzyme A biosynthesis, pantothenate => CoA (module M00120, complete in this genome)
Step 1: Pantothenate => D-4'-Phosphopantothenate. ATP + Pantothenate <=> ADP + D-4'-Phosphopantothenate (R03018, EC 2.7.1.33). Catalysed by type III pantothenate kinase: Tsac_0947.
Step 2: D-4'-Phosphopantothenate => (R)-4'-Phosphopantothenoyl-L-cysteine. CTP + D-4'-Phosphopantothenate + L-Cysteine <=> CMP + Diphosphate + (R)-4'-Phosphopantothenoyl-L-cysteine (R04231, EC 6.3.2.5). Catalysed by phosphopantothenoylcysteine decarboxylase / phosphopantothenate---cysteine ligase: Tsac_1717.
Step 3: (R)-4'-Phosphopantothenoyl-L-cysteine => Pantetheine 4'-phosphate. (R)-4'-Phosphopantothenoyl-L-cysteine <=> Pantetheine 4'-phosphate + CO2 (R03269, EC 4.1.1.36). Catalysed by phosphopantothenoylcysteine decarboxylase / phosphopantothenate---cysteine ligase: Tsac_1717.
Step 4: Pantetheine 4'-phosphate <=> Dephospho-CoA. ATP + Pantetheine 4'-phosphate <=> Diphosphate + Dephospho-CoA (R03035, EC 2.7.7.3). Catalysed by pantetheine-phosphate adenylyltransferase: Tsac_1740.
Step 5: Dephospho-CoA => CoA. ATP + Dephospho-CoA <=> ADP + CoA (R00130, EC 2.7.1.24). Catalysed by dephospho-CoA kinase: Tsac_2144.

## Pantothenate biosynthesis, valine/L-aspartate => pantothenate (module M00119, partly present)
Step 1: L-Valine <=> 3-Methyl-2-oxobutanoic acid. L-Valine + 2-Oxoglutarate <=> 3-Methyl-2-oxobutanoic acid + L-Glutamate (R01214, EC 2.6.1.42). Catalysed by branched-chain amino acid aminotransferase: Tsac_2083.
Step 2: 3-Methyl-2-oxobutanoic acid => 2-Dehydropantoate. 5,10-Methylenetetrahydrofolate + 3-Methyl-2-oxobutanoic acid + H2O <=> Tetrahydrofolate + 2-Dehydropantoate (R01226, EC 2.1.2.11). Catalysed by 3-methyl-2-oxobutanoate hydroxymethyltransferase: Tsac_0022.
Step 3: 2-Dehydropantoate <=> (R)-Pantoate. Reaction R02472. No gene is listed for this step.
Step 4: New starting compound: L-Aspartate => beta-Alanine. L-Aspartate <=> beta-Alanine + CO2 (R00489, EC 4.1.1.11). Catalysed by aspartate 1-decarboxylase: Tsac_0024.
Step 5: (R)-Pantoate + beta-Alanine => Pantothenate. ATP + (R)-Pantoate + beta-Alanine <=> AMP + Diphosphate + Pantothenate (R02473, EC 6.3.2.1). Catalysed by pantoate--beta-alanine ligase: Tsac_0023.

## Further reactions
* CoA + Apo-[acyl-carrier protein] => Acyl-carrier protein + Adenosine 3',5'-bisphosphate. CoA + Apo-[acyl-carrier protein] <=> Adenosine 3',5'-bisphosphate + Acyl-carrier protein (R01625, EC 2.7.8.-). Catalysed by 4'-phosphopantetheinyl transferase: Tsac_1386.
* Pyruvate => (S)-2-Acetolactate. (S)-2-Acetolactate + CO2 <=> 2 Pyruvate (R00226, EC 2.2.1.6). Catalysed by acetolactate synthase I/II/III large subunit: Tsac_0570; acetolactate synthase I/III small subunit: Tsac_0563.
* (S)-2-Acetolactate => (R)-2,3-Dihydroxy-3-methylbutanoate. (R)-2,3-Dihydroxy-3-methylbutanoate + NADP+ <=> (S)-2-Acetolactate + NADPH + H+ (R04439, EC 1.1.1.86). Catalysed by ketol-acid reductoisomerase: Tsac_0564.
* (R)-2,3-Dihydroxy-3-methylbutanoate => 3-Methyl-2-oxobutanoic acid. (R)-2,3-Dihydroxy-3-methylbutanoate <=> 3-Methyl-2-oxobutanoic acid + H2O (R04441, EC 4.2.1.9). Catalysed by dihydroxy-acid dehydratase: Tsac_0569.
* 3-Ureidopropionate => beta-Alanine. 3-Ureidopropionate + H2O <=> beta-Alanine + CO2 + Ammonia (R00905, EC 3.5.1.6). Catalysed by beta-ureidopropionase / N-carbamoyl-L-amino-acid hydrolase: Tsac_2218.
* Pantetheine => Pantetheine 4'-phosphate. ATP + Pantetheine <=> ADP + Pantetheine 4'-phosphate (R02971, EC 2.7.1.33). Catalysed by type III pantothenate kinase: Tsac_0947.
* N-((R)-Pantothenoyl)-L-cysteine => (R)-4'-Phosphopantothenoyl-L-cysteine. ATP + N-((R)-Pantothenoyl)-L-cysteine <=> ADP + (R)-4'-Phosphopantothenoyl-L-cysteine (R04391, EC 2.7.1.33). Catalysed by type III pantothenate kinase: Tsac_0947.

## Modules complete in this genome
* Valine/isoleucine biosynthesis, pyruvate => valine / 2-oxobutanoate => isoleucine (M00019)
* Coenzyme A biosynthesis, pantothenate => CoA (M00120)
